Organism: Glycine max
Source: MapMan bin assignment (PLAZA 5.0)

Component (2):
LOC100784028 LOC100807751

Component (2):
LOC100500562, LOC100792831

MapMan bin: RNA processing > RNA modification > tRNA methylation > TRM9-TRM112 tRNA uridine-methyltransferase complex
Identifier: 16.5.7.4
Parent bin: RNA processing > RNA modification > tRNA methylation
Child terms with annotated genes: RNA processing > RNA modification > tRNA methylation > TRM9-TRM112 tRNA uridine-methyltransferase complex > component TRM9 (2); RNA processing > RNA modification > tRNA methylation > TRM9-TRM112 tRNA uridine-methyltransferase complex > component TRM112 (2)
